MapMan bin: Protein modification > phosphorylation > CMGC protein kinase superfamily > CDK protein kinase families > protein kinase (CDKB)
Species: Ceratophyllum demersum
Database: MapMan bin assignment (PLAZA 5.0)
Identifier: 18.4.3.1.2
Parent bin: Protein modification > phosphorylation > CMGC protein kinase superfamily > CDK protein kinase families

Genes assigned to this bin (3):
- CDE04G2655
- CDE05G2751
- CDE06G2263
